Target: Etv5
Organism: Rattus norvegicus (translated from human by orthology)
Identifier: A0A8I6AQT3

Regulation collected from pathway and interaction resources:
- Prkaca activates Etv5 [PhosphoSite, SIGNOR, iPTMnet, phosphoELM; PMID 11682477]
- Ube2i (SUMO-conjugating enzyme UBC9) inhibits Etv5 [SIGNOR; PMID 15857832]
- Signalling regulators without a cited paper, each activates Etv5: F7FAC1, Foxm1 [Wang]
- Signalling regulators without a cited paper, each acts on Etv5: Prkx [PhosphoSite, phosphoELM]
- A0A0G2JSI8 regulates transcription of Etv5 [HTRIdb; PMID 20610535]
- Ctnnb1 induces transcription of Etv5 [TFactS; PMID 15592430]
- Foxp3 regulates transcription of Etv5 [HTRIdb; PMID 20554955]
- Nfia represses transcription of Etv5 [SIGNOR; PMID 31838646]
- Nfix represses transcription of Etv5 [SIGNOR; PMID 31838646]
- Binding partners, no direction known: A0A0G2JSI8 [CancerCellMap, Cui2007, HPRD, NetPath, SPIKE, Wang; PMID 8798622, 11509567]; Cop1 [ELM, IntAct; PMID 21572435, 35140242]